Pathway: Folate biosynthesis - Acinetobacter oleivorans
KEGG pathway acd00790
Organism: Acinetobacter oleivorans (Prokaryotes > Bacteria > other Gammaproteobacteria > Acinetobacter)
The steps and any description are KEGG's general ones. This genome's genes are matched to them by orthology.
Class: Metabolism > Metabolism of cofactors and vitamins

## Tetrahydrofolate biosynthesis, GTP => THF (module M00126, complete in this genome)
Step 1: GTP => Formamidopyrimidine nucleoside triphosphate. GTP + H2O <=> Formamidopyrimidine nucleoside triphosphate (R00428, EC 3.5.4.16). Catalysed by GTP cyclohydrolase IA: AOLE_05225; GTP cyclohydrolase IB: AOLE_12050.
Step 2: Formamidopyrimidine nucleoside triphosphate => 2,5-Diaminopyrimidine nucleoside triphosphate. Formamidopyrimidine nucleoside triphosphate + H2O <=> 2,5-Diaminopyrimidine nucleoside triphosphate + Formate (R05046, EC 3.5.4.16). Catalysed by GTP cyclohydrolase IA: AOLE_05225; GTP cyclohydrolase IB: AOLE_12050.
Step 3: 2,5-Diaminopyrimidine nucleoside triphosphate <=> 2,5-Diamino-6-(5'-triphosphoryl-3',4'-trihydroxy-2'-oxopentyl)-amino-4-oxopyrimidine (R05048, EC 3.5.4.16). Catalysed by GTP cyclohydrolase IA: AOLE_05225; GTP cyclohydrolase IB: AOLE_12050.
Step 4: 2,5-Diamino-6-(5'-triphosphoryl-3',4'-trihydroxy-2'-oxopentyl)-amino-4-oxopyrimidine => 7,8-Dihydroneopterin 3'-triphosphate. 7,8-Dihydroneopterin 3'-triphosphate + H2O <=> 2,5-Diamino-6-(5'-triphosphoryl-3',4'-trihydroxy-2'-oxopentyl)-amino-4-oxopyrimidine (R04639, EC 3.5.4.16). Catalysed by GTP cyclohydrolase IA: AOLE_05225; GTP cyclohydrolase IB: AOLE_12050.
Step 5: 7,8-Dihydroneopterin 3'-triphosphate => Dihydroneopterin phosphate. Reaction R04638. No gene is listed for this step.
Step 6: Dihydroneopterin phosphate => 7,8-Dihydroneopterin. Reaction R04621. No gene is listed for this step.
  Alternative to steps 5-6: 7,8-Dihydroneopterin 3'-triphosphate => 7,8-Dihydroneopterin. 7,8-Dihydroneopterin 3'-triphosphate + 3 H2O <=> 7,8-Dihydroneopterin + 3 Orthophosphate (R04620, EC 3.1.3.1). Catalysed by alkaline phosphatase D: AOLE_03855.
Step 7: 7,8-Dihydroneopterin => 6-(Hydroxymethyl)-7,8-dihydropterin. 7,8-Dihydroneopterin <=> Glycolaldehyde + 6-(Hydroxymethyl)-7,8-dihydropterin (R03504, EC 4.1.2.25). Catalysed by 7,8-dihydroneopterin aldolase/epimerase/oxygenase: AOLE_06435.
Step 8: 6-(Hydroxymethyl)-7,8-dihydropterin => 6-Hydroxymethyl-7,8-dihydropterin diphosphate. ATP + 6-(Hydroxymethyl)-7,8-dihydropterin <=> AMP + 6-Hydroxymethyl-7,8-dihydropterin diphosphate (R03503, EC 2.7.6.3). Catalysed by 2-amino-4-hydroxy-6-hydroxymethyldihydropteridine diphosphokinase: AOLE_06440, AOLE_16540.
Step 9: From the product of step 7: 6-(Hydroxymethyl)-7,8-dihydropterin => Dihydropteroate. 6-(Hydroxymethyl)-7,8-dihydropterin + 4-Aminobenzoate <=> Dihydropteroate + H2O (R03066, EC 2.5.1.15). Catalysed by dihydropteroate synthase: AOLE_03840.
Step 10: From the product of step 8: 6-Hydroxymethyl-7,8-dihydropterin diphosphate => Dihydropteroate. 6-Hydroxymethyl-7,8-dihydropterin diphosphate + 4-Aminobenzoate <=> Diphosphate + Dihydropteroate (R03067, EC 2.5.1.15). Catalysed by dihydropteroate synthase: AOLE_03840.
Step 11: Dihydropteroate => Dihydrofolate. ATP + Dihydropteroate + L-Glutamate <=> ADP + Orthophosphate + Dihydrofolate (R02237, EC 6.3.2.12, 6.3.2.17). Catalysed by dihydrofolate synthase / folylpolyglutamate synthase: AOLE_02895.
Step 12: Dihydrofolate <=> Tetrahydrofolate. Tetrahydrofolate + NAD+ <=> Dihydrofolate + NADH + H+ (R00936, EC 1.5.1.3). Catalysed by dihydrofolate reductase: AOLE_17140. Alternatively: Tetrahydrofolate + NADP+ <=> Dihydrofolate + NADPH + H+ (R00939, EC 1.5.1.3). Catalysed by dihydrofolate reductase: AOLE_17140.

## PreQ1 biosynthesis, GTP => 7-Aminomethyl-7-deazaguanine (module M00988, complete in this genome)
Step 1: GTP => Formamidopyrimidine nucleoside triphosphate. Reaction R00428 (AOLE_05225, AOLE_12050), as in step 1 of module M00126.
Step 2: Formamidopyrimidine nucleoside triphosphate => 2,5-Diaminopyrimidine nucleoside triphosphate. Reaction R05046 (AOLE_05225, AOLE_12050), as in step 2 of module M00126.
Step 3: 2,5-Diaminopyrimidine nucleoside triphosphate => 2,5-Diamino-6-(5'-triphosphoryl-3',4'-trihydroxy-2'-oxopentyl)-amino-4-oxopyrimidine. Reaction R05048 (AOLE_05225, AOLE_12050), as in step 3 of module M00126.
Step 4: 2,5-Diamino-6-(5'-triphosphoryl-3',4'-trihydroxy-2'-oxopentyl)-amino-4-oxopyrimidine => 7,8-Dihydroneopterin 3'-triphosphate. Reaction R04639 (AOLE_05225, AOLE_12050), as in step 4 of module M00126.
Step 5: 7,8-Dihydroneopterin 3'-triphosphate => 6-Carboxy-5,6,7,8-tetrahydropterin. 7,8-Dihydroneopterin 3'-triphosphate + H2O <=> 6-Carboxy-5,6,7,8-tetrahydropterin + Acetaldehyde + Triphosphate (R09959, EC 4.1.2.50). Catalysed by 6-pyruvoyltetrahydropterin/6-carboxytetrahydropterin synthase: AOLE_10810.
Step 6: 6-Carboxy-5,6,7,8-tetrahydropterin => 7-Carboxy-7-carbaguanine. 6-Carboxy-5,6,7,8-tetrahydropterin <=> 7-Carboxy-7-carbaguanine + Ammonia (R10002, EC 4.3.99.3). Catalysed by 7-carboxy-7-deazaguanine synthase: AOLE_04470.
Step 7: 7-Carboxy-7-carbaguanine => 7-Cyano-7-carbaguanine. 2 ATP + Ammonia + 7-Carboxy-7-carbaguanine <=> 2 AMP + 2 Diphosphate + 7-Cyano-7-carbaguanine (R09978, EC 6.3.4.20). Catalysed by 7-cyano-7-deazaguanine synthase: AOLE_04465.
Step 8: 7-Cyano-7-carbaguanine => 7-Aminomethyl-7-carbaguanine. 7-Aminomethyl-7-carbaguanine + 2 NADP+ <=> 7-Cyano-7-carbaguanine + 2 NADPH + 2 H+ (R07605, EC 1.7.1.13). Catalysed by 7-cyano-7-deazaguanine reductase: queF (AOLE_05460).

## Further reactions
  GTP => 2,5-Diamino-6-(5-phospho-D-ribosylamino)pyrimidin-4(3H)-one. GTP + 4 H2O <=> Formate + 2,5-Diamino-6-(5-phospho-D-ribosylamino)pyrimidin-4(3H)-one + 2 Orthophosphate (R00425, EC 3.5.4.25). Catalysed by GTP cyclohydrolase II: ribA (AOLE_01950); 3,4-dihydroxy 2-butanone 4-phosphate synthase / GTP cyclohydrolase II: AOLE_00440.
  7,8-Dihydroneopterin 3'-triphosphate => 6-Pyruvoyltetrahydropterin. 7,8-Dihydroneopterin 3'-triphosphate <=> 6-Pyruvoyltetrahydropterin + Triphosphate (R04286, EC 4.2.3.12). Catalysed by 6-pyruvoyltetrahydropterin/6-carboxytetrahydropterin synthase: AOLE_10810.
  GTP => (8S)-3',8-Cyclo-7,8-dihydroguanosine 5'-triphosphate. GTP + S-Adenosyl-L-methionine + Reduced acceptor <=> (8S)-3',8-Cyclo-7,8-dihydroguanosine 5'-triphosphate + 5'-Deoxyadenosine + L-Methionine + Acceptor (R09394, EC 4.1.99.22). Catalysed by GTP 3',8-cyclase: AOLE_07170.
  Precursor Z => Molybdopterin. Precursor Z + 2 Thiocarboxy-[sulfur-carrier protein] <=> Molybdopterin + 2 Sulfur-carrier protein (R09395, EC 2.8.1.12). Catalysed by molybdopterin synthase catalytic subunit: AOLE_07180.
  Adenylated molybdopterin => Molybdoenzyme molybdenum cofactor. Adenylated molybdopterin + Molybdate <=> Molybdoenzyme molybdenum cofactor + AMP + H2O (R09735, EC 2.10.1.1). Catalysed by molybdopterin molybdotransferase: AOLE_07190.
  7,8-Dihydroneopterin => 7,8-Dihydroxanthopterin. 7,8-Dihydroneopterin + Oxygen <=> 7,8-Dihydroxanthopterin + Formate + Glycolaldehyde (R11037, EC 1.13.11.81). Catalysed by 7,8-dihydroneopterin aldolase/epimerase/oxygenase: AOLE_06435.
  7,8-Dihydroneopterin <=> 7,8-Dihydromonapterin (R11073, EC 5.1.99.8). Catalysed by 7,8-dihydroneopterin aldolase/epimerase/oxygenase: AOLE_06435.
  Dihydrofolate <=> Folate. Dihydrofolate + NAD+ <=> Folate + NADH + H+ (R02235, EC 1.5.1.3). Catalysed by dihydrofolate reductase: AOLE_17140.
  Folate => Tetrahydrofolate. Tetrahydrofolate + 2 NAD+ <=> Folate + 2 NADH + 2 H+ (R00937, EC 1.5.1.3). Catalysed by dihydrofolate reductase: AOLE_17140.
  Tetrahydrofolate <=> THF-L-glutamate. ATP + Tetrahydrofolate + L-Glutamate <=> ADP + Orthophosphate + THF-L-glutamate (R00942, EC 6.3.2.17). Catalysed by dihydrofolate synthase / folylpolyglutamate synthase: AOLE_02895.
  Folate => Tetrahydrofolate. Tetrahydrofolate + 2 NADP+ <=> Folate + 2 NADPH + 2 H+ (R00940, EC 1.5.1.3). Catalysed by dihydrofolate reductase: AOLE_17140.
  Dihydrofolate <=> Folate. Dihydrofolate + NADP+ <=> Folate + NADPH + H+ (R02236, EC 1.5.1.3). Catalysed by dihydrofolate reductase: AOLE_17140.
  7,8-Dihydrobiopterin => Tetrahydrobiopterin. Tetrahydrobiopterin + NADP+ <=> 7,8-Dihydrobiopterin + NADPH + H+ (R11765, EC 1.5.1.3). Catalysed by dihydrofolate reductase: AOLE_17140.
  Molybdoenzyme molybdenum cofactor => Guanylyl molybdenum cofactor. Molybdoenzyme molybdenum cofactor + GTP <=> Guanylyl molybdenum cofactor + Diphosphate (R11581, EC 2.7.7.77). Catalysed by molybdenum cofactor guanylyltransferase: AOLE_07160.
  Chorismate => 4-Amino-4-deoxychorismate. Chorismate + L-Glutamine <=> 4-Amino-4-deoxychorismate + L-Glutamate (R01716, EC 2.6.1.85). Catalysed by para-aminobenzoate synthetase component I: AOLE_16305.
  4-Amino-4-deoxychorismate => 4-Aminobenzoate. 4-Amino-4-deoxychorismate <=> 4-Aminobenzoate + Pyruvate (R05553, EC 4.1.3.38). Catalysed by 4-amino-4-deoxychorismate lyase: AOLE_04515.
  THF-polyglutamate <=> THF-polyglutamate. ATP + THF-polyglutamate(n) + L-Glutamate <=> ADP + Orthophosphate + THF-polyglutamate(n+1) (R04241, EC 6.3.2.17). Catalysed by dihydrofolate synthase / folylpolyglutamate synthase: AOLE_02895.

## Modules complete in this genome
  Tetrahydrofolate biosynthesis, GTP => THF (M00126)
  PreQ1 biosynthesis, GTP => 7-Aminomethyl-7-deazaguanine (M00988)
